MapMan bin: Protein translocation > nucleus
Species: Carica papaya
Database: MapMan bin assignment (PLAZA 5.0)
Identifier: 23.5
Parent bin: Protein translocation
Child terms with annotated genes: Protein translocation > nucleus > nucleocytoplasmic transport (68)

Protein translocation > nucleus > nucleocytoplasmic transport (68):
- Cpa.g.c31444.1
- Cpa.g.c33664.1
- Cpa.g.c40702
- Cpa.g.c44012
- Cpa.g.c44085
- Cpa.g.sc10.109
- Cpa.g.sc108.68
- Cpa.g.sc108.69
- Cpa.g.sc111.40
- Cpa.g.sc117.32
- Cpa.g.sc119.15
- Cpa.g.sc119.16
- Cpa.g.sc119.18
- Cpa.g.sc119.54
- Cpa.g.sc120.38
- Cpa.g.sc120.53
- Cpa.g.sc120.59
- Cpa.g.sc1278.2
- Cpa.g.sc146.46
- Cpa.g.sc151.53
- Cpa.g.sc156.17
- Cpa.g.sc162.43
- Cpa.g.sc162.46
- Cpa.g.sc169.27
- Cpa.g.sc169.28
- Cpa.g.sc1732.1
- Cpa.g.sc18.79
- Cpa.g.sc182.8
- Cpa.g.sc19.181
- Cpa.g.sc196.3
- Cpa.g.sc198.14
- Cpa.g.sc199.14
- Cpa.g.sc2.194
- Cpa.g.sc2.431
- Cpa.g.sc2.93
- Cpa.g.sc21.217
- Cpa.g.sc211.12
- Cpa.g.sc2198.1
- Cpa.g.sc22.4
- Cpa.g.sc22.5
- Cpa.g.sc3.105
- Cpa.g.sc33.124
- Cpa.g.sc33.146
- Cpa.g.sc33.148
- Cpa.g.sc33.197
- Cpa.g.sc37.114
- Cpa.g.sc37.187
- Cpa.g.sc37.188
- Cpa.g.sc370.5
- Cpa.g.sc39.49
- Cpa.g.sc39.74
- Cpa.g.sc391.2
- Cpa.g.sc391.3
- Cpa.g.sc427.2
- Cpa.g.sc43.12
- Cpa.g.sc43.74
- Cpa.g.sc46.114
- Cpa.g.sc48.134
- Cpa.g.sc48.177
- Cpa.g.sc50.133
- Cpa.g.sc589.4
- Cpa.g.sc70.26
- Cpa.g.sc7210.1
- Cpa.g.sc75.65
- Cpa.g.sc776.4
- Cpa.g.sc776.5
- Cpa.g.sc79.62
- Cpa.g.sc9.100
